One subsystem of EMBL GEMs Sphingobacterium paucimobilis HER1398, a genome-scale metabolic model of Sphingobacterium paucimobilis HER1398: 26 reactions and 8 genes.
The model file names no subsystems; reactions are grouped by the subsystem or pathway that their identifiers have in BiGG, VMH, KEGG or MetaCyc, so a group may be only a fragment of its pathway.

1. 4-hydroxybenzaldehyde transport via diffusion (extracellular to periplasm)
   4-Hydroxybenzaldehyde [extracellular space] <=> 4-Hydroxybenzaldehyde [periplasm]
   Genes: WP_021069257.1 or WP_021070116.1

2. Arsenate transporter (extracellular to periplasm)
   Arsenate [extracellular space] <=> Arsenate [periplasm]
   Genes: WP_021069257.1 or WP_021070116.1

3. Benzyl alcohol transport via diffusion (extraorganism to periplasm)
   Benzyl alcohol [periplasm] <=> Benzyl alcohol [extracellular space]
   Genes: WP_021069257.1 or WP_021070116.1

4. Benzoate transport via diffusion (extracellular to periplasm)
   Benzoate [extracellular space] <=> Benzoate [periplasm]
   Genes: WP_021069257.1 or WP_021070116.1

5. Cromate transport via diffusion (extracellular to periplasm)
   Chromate [extracellular space] <=> Chromate [periplasm]
   Genes: WP_021069257.1 or WP_021070116.1

6. Deoxyadenosine transport via diffusion (extracellular to periplasm)
   Deoxyadenosine [extracellular space] <=> Deoxyadenosine [periplasm]

7. Deoxycytidine transport via diffusion (extracellular to periplasm)
   Deoxycytidine [extracellular space] <=> Deoxycytidine [periplasm]

8. Fatty acid (dodecanoate) transport via facilitated irreversible diffusion (extracellular to periplasm)
   Dodecanoate (n-C12:0) [extracellular space] => Dodecanoate (n-C12:0) [periplasm]
   Genes: WP_021071350.1

9. Deoxyuridine transport via diffusion (extracellular to periplasm)
   Deoxyuridine [extracellular space] <=> Deoxyuridine [periplasm]

10. Guanine transport via diffusion (extracellular to periplasm)
   Guanine [extracellular space] <=> Guanine [periplasm]
   Genes: WP_021069257.1 or WP_021070116.1

11. Hexadecanoate transport via facilitated irreversible diffusion (extracellular to periplasm)
   Hexadecanoate (n-C16:0) [extracellular space] => Hexadecanoate (n-C16:0) [periplasm]
   Genes: WP_021071350.1

12. Hexadecenoate transport via facilitated irreversible diffusion (extracellular to periplasm)
   Hexadecenoate (n-C16:1) [extracellular space] => Hexadecenoate (n-C16:1) [periplasm]
   Genes: WP_021071350.1

13. 4-hydroxyphenylacetate transport via diffusion (extracellular to periplasm)
   4-Hydroxyphenylacetate [extracellular space] <=> 4-Hydroxyphenylacetate [periplasm]
   Genes: WP_021070917.1

14. Isobutyrate transport via diffusion (extracellular to periplasm)
   Isobutyrate [extracellular space] <=> Isobutyrate [periplasm]
   Genes: WP_021069257.1 or WP_021070116.1

15. Nitrogen exchange, diffusion (extra-organism to periplasm)
   Nitrogen [extracellular space] <=> Nitrogen [periplasm]
   Genes: WP_021069257.1 or WP_021070116.1

16. Octadecanoate transport via facilitated irreversible diffusion (extracellular to periplasm)
   Octadecanoate (n-C18:0) [extracellular space] => Octadecanoate (n-C18:0) [periplasm]
   Genes: WP_021071350.1

17. Octadecenoate (n-C18:1) transport via facilitated irreversible diffusion (extracellular to periplasm)
   Octadecenoate (n-C18:1) [extracellular space] => Octadecenoate (n-C18:1) [periplasm]
   Genes: WP_021071350.1

18. Oxalate:Formate antiporter (extracellular to periplasm)
   Oxalate [extracellular space] <=> Oxalate [periplasm]
   Genes: WP_021069257.1 or WP_021070116.1

19. Protoheme transport irreversible out via diffusion (periplasm to extracellular)
   Protoheme [periplasm] => Protoheme [extracellular space]

20. Toluene  outer membrane porin transport
   Toluene [extracellular space] <=> Toluene [periplasm]
   Genes: WP_021069257.1 or WP_021070116.1

21. Tetradecanoate transport via facilitated irreversible diffusion (extracellular to periplasm)
   Tetradecanoate (n-C14:0) [extracellular space] => Tetradecanoate (n-C14:0) [periplasm]
   Genes: WP_021071350.1

22. Tetradecenoate transport via facilitated irreversible diffusion (extracellular to periplasm)
   Tetradecenoate (n-C14:1) [extracellular space] => Tetradecenoate (n-C14:1) [periplasm]
   Genes: WP_021071350.1

23. Novobiocin transport via diffusion (extracellular to periplasm)
   Novobiocin [extracellular space] <=> Novobiocin [periplasm]
   Genes: none (spontaneous)

24. Novobiocin transport via TolC system
   H+ [periplasm] + Novobiocin [periplasm] => H+ [cytosol] + Novobiocin [extracellular space]
   Genes: (WP_021072228.1 and WP_021072389.1 and WP_022829370.1) or (WP_021072228.1 and WP_022829370.1 and WP_031301269.1)

25. Rifampin transport via diffusion (extracellular to periplasm)
   Rifampin [extracellular space] <=> Rifampin [periplasm]
   Genes: none (spontaneous)

26. Rifampin transport via TolC system
   H+ [periplasm] + Rifampin [periplasm] => H+ [cytosol] + Rifampin [extracellular space]
   Genes: (WP_021072228.1 and WP_021072389.1 and WP_022829370.1) or (WP_021072228.1 and WP_022829370.1 and WP_031301269.1)

Genes: WP_021069257.1, WP_021070116.1, WP_021071350.1, WP_021070917.1, WP_021072228.1, WP_021072389.1, WP_022829370.1, WP_031301269.1

Subsystem: Transport, Outer Membrane